Organism: Asparagus officinalis
Source: MapMan bin assignment (PLAZA 5.0)

CaCA family (12):
evm.TU.AsparagusV1_05.1709.V1.1, evm.TU.AsparagusV1_03.480.V1.1, evm.TU.AsparagusV1_06.308.V1.1, evm.TU.AsparagusV1_01.2580.V1.1, evm.TU.AsparagusV1_06.1155.V1.1, evm.TU.AsparagusV1_05.1708.V1.1, evm.TU.AsparagusV1_03.1332.V1.1, evm.TU.AsparagusV1_02.1340.V1.1, evm.TU.AsparagusV1_05.1706.V1.1, evm.TU.AsparagusV1_03.482.V1.1, evm.TU.AsparagusV1_08.2708.V1.1, evm.TU.AsparagusV1_08.3175.V1.1

Family (10):
evm.TU.AsparagusV1_01.1044.V1.1 evm.TU.AsparagusV1_01.2999.V1.1 evm.TU.AsparagusV1_01.642.V1.1 evm.TU.AsparagusV1_02.190.V1.1 evm.TU.AsparagusV1_02.275.V1.1 evm.TU.AsparagusV1_03.1273.V1.1 evm.TU.AsparagusV1_05.2416.V1.1 evm.TU.AsparagusV1_08.1557.V1.1 evm.TU.AsparagusV1_08.3462.V1.1 evm.TU.AsparagusV1_Unassigned.691.V1.1

MapMan bin: Solute transport > carrier-mediated transport > CDF superfamily
Identifier: 24.2.9
Parent bin: Solute transport > carrier-mediated transport
Child terms with annotated genes: Solute transport > carrier-mediated transport > CDF superfamily > CaCA family (12); Solute transport > carrier-mediated transport > CDF superfamily > CDF family (10)
